DTTP biosynthesis in Lederbergia galactosidilytica

Class: Pyrimidine metabolism. Proteins placed by automatic annotation (unreviewed entries).

Member: thymidylate synthase (EC 2.1.1.45). Genes: thyA (ABB05_00435, A0A178A8N6)
  dUMP + (6R)-5,10-methylene-5,6,7,8-tetrahydrofolate = 7,8-dihydrofolate + dTMP [RHEA:12104]
